# Histidine metabolism - Staphylococcus lugdunensis HKU09-01
KEGG pathway slg00340
Organism: Staphylococcus lugdunensis HKU09-01 (Prokaryotes > Bacteria > Bacilli > Staphylococcus)
The steps and any description are KEGG's general ones. This genome's genes are matched to them by orthology.
Class: Metabolism > Amino acid metabolism

## Reactions
  3-(Imidazol-4-yl)-2-oxopropyl phosphate <=> L-Histidinol phosphate. L-Histidinol phosphate + 2-Oxoglutarate <=> 3-(Imidazol-4-yl)-2-oxopropyl phosphate + L-Glutamate (R03243, EC 2.6.1.9). Catalysed by histidinol-phosphate aminotransferase: SLGD_02109.
  Imidazole-4-acetaldehyde => Imidazole-4-acetate. Imidazole-4-acetaldehyde + NAD+ + H2O <=> Imidazole-4-acetate + NADH + H+ (R04065, EC 1.2.1.3). Catalysed by aldehyde dehydrogenase (NAD+): SLGD_00479, SLGD_00902.
